Pathway: Amino sugar and nucleotide sugar metabolism - Nocardiopsis akebiae
KEGG pathway nake00520
Organism: Nocardiopsis akebiae (Prokaryotes > Bacteria > Actinomycetota > Nocardiopsis)
Derived from the reference map by orthology, which does not show that the pathway is active here.
Class: Metabolism > Glycan biosynthesis and metabolism

UDP-MurNAc biosynthesis, Fru-6P => UDP-MurNAc (module M00995, complete in this genome):
1. D-Fructose 6-phosphate => D-Glucosamine 6-phosphate. L-Glutamine + D-Fructose 6-phosphate <=> L-Glutamate + D-Glucosamine 6-phosphate (R00768, EC 2.6.1.16). Catalysed by glutamine---fructose-6-phosphate transaminase (isomerizing): glmS (KGD83_04500), KGD83_06555.
2. D-Glucosamine 6-phosphate <=> alpha-D-Glucosamine 1-phosphate. alpha-D-Glucosamine 1-phosphate <=> D-Glucosamine 6-phosphate (R02060, EC 5.4.2.10). Catalysed by phosphoglucosamine mutase: KGD83_25940.
3. alpha-D-Glucosamine 1-phosphate => N-Acetyl-alpha-D-glucosamine 1-phosphate. Acetyl-CoA + alpha-D-Glucosamine 1-phosphate <=> CoA + N-Acetyl-alpha-D-glucosamine 1-phosphate (R05332, EC 2.3.1.157). Catalysed by bifunctional UDP-N-acetylglucosamine pyrophosphorylase / glucosamine-1-phosphate N-acetyltransferase: glmU (KGD83_05280).
4. N-Acetyl-alpha-D-glucosamine 1-phosphate => UDP-N-acetyl-alpha-D-glucosamine. UTP + N-Acetyl-alpha-D-glucosamine 1-phosphate <=> Diphosphate + UDP-N-acetyl-alpha-D-glucosamine (R00416, EC 2.7.7.23). Catalysed by bifunctional UDP-N-acetylglucosamine pyrophosphorylase / glucosamine-1-phosphate N-acetyltransferase: glmU.
5. UDP-N-acetyl-alpha-D-glucosamine => UDP-N-acetyl-3-(1-carboxyvinyl)-D-glucosamine. Phosphoenolpyruvate + UDP-N-acetyl-alpha-D-glucosamine <=> UDP-N-acetyl-3-(1-carboxyvinyl)-D-glucosamine + Orthophosphate (R00660, EC 2.5.1.7). Catalysed by UDP-N-acetylglucosamine 1-carboxyvinyltransferase: murA (KGD83_01965).
6. UDP-N-acetyl-3-(1-carboxyvinyl)-D-glucosamine => UDP-N-acetylmuramate. UDP-N-acetylmuramate + NAD+ <=> UDP-N-acetyl-3-(1-carboxyvinyl)-D-glucosamine + NADH + H+ (R03191, EC 1.3.1.98). Catalysed by UDP-N-acetylmuramate dehydrogenase: KGD83_26220. Alternatively: UDP-N-acetylmuramate + NADP+ <=> UDP-N-acetyl-3-(1-carboxyvinyl)-D-glucosamine + NADPH + H+ (R03192, EC 1.3.1.98). Catalysed by UDP-N-acetylmuramate dehydrogenase: KGD83_26220.

GDP-Man biosynthesis, Fru-6P => GDP-Man (module M01000, complete in this genome):
1. D-Fructose 6-phosphate <=> D-Mannose 6-phosphate. D-Mannose 6-phosphate <=> D-Fructose 6-phosphate (R00772, EC 5.3.1.8). Catalysed by mannose-6-phosphate isomerase: KGD83_17170, manA (KGD83_19960).
2. D-Mannose 6-phosphate <=> D-Mannose 1-phosphate (R01818, EC 5.4.2.8). Catalysed by phosphomannomutase: KGD83_06410, KGD83_09390; mannose-1-phosphate guanylyltransferase / phosphomannomutase: KGD83_18460.
3. D-Mannose 1-phosphate <=> GDP-mannose. GTP + D-Mannose 1-phosphate <=> Diphosphate + GDP-mannose (R00885, EC 2.7.7.13). Catalysed by mannose-1-phosphate guanylyltransferase / phosphomannomutase: KGD83_18460.

UDP-Gal biosynthesis, Gal => UDP-Gal (module M00554, complete in this genome):
1. alpha-D-Galactose => alpha-D-Galactose 1-phosphate. ATP + alpha-D-Galactose <=> ADP + alpha-D-Galactose 1-phosphate (R01092, EC 2.7.1.6). Catalysed by galactokinase: galK (KGD83_27195).
2. alpha-D-Galactose 1-phosphate <=> UDP-alpha-D-galactose. UDP-glucose + alpha-D-Galactose 1-phosphate <=> D-Glucose 1-phosphate + UDP-alpha-D-galactose (R00955, EC 2.7.7.12). Catalysed by UDPglucose--hexose-1-phosphate uridylyltransferase: galT (KGD83_27185).

UDP-Glc biosynthesis, Glc => UDP-Glc (module M00549, partly present):
1. alpha-D-Glucose => alpha-D-Glucose 6-phosphate. ATP + alpha-D-Glucose <=> ADP + alpha-D-Glucose 6-phosphate (R01786, EC 2.7.1.2). Catalysed by glucokinase: KGD83_25935, KGD83_09970, KGD83_13790. Alternatively: Polyphosphate + alpha-D-Glucose <=> Polyphosphate + alpha-D-Glucose 6-phosphate (R02189, EC 2.7.1.63). Catalysed by polyphosphate glucokinase: KGD83_18390.
2. alpha-D-Glucose 6-phosphate <=> D-Glucose 1-phosphate. Reaction R00959. No gene is listed for this step.
3. D-Glucose 1-phosphate <=> UDP-glucose. UTP + D-Glucose 1-phosphate <=> Diphosphate + UDP-glucose (R00289, EC 2.7.7.9). Catalysed by UTP--glucose-1-phosphate uridylyltransferase: galU (KGD83_04820).

Further reactions:
  1,6-Anhydro-N-acetyl-beta-muramate => N-Acetylmuramic acid 6-phosphate. ATP + 1,6-Anhydro-N-acetyl-beta-muramate + H2O <=> ADP + N-Acetylmuramic acid 6-phosphate (R12755, EC 2.7.1.170). Catalysed by anhydro-N-acetylmuramic acid kinase: KGD83_17005.
  UDP-glucose => UDP-glucuronate. UDP-glucose + H2O + 2 NAD+ <=> UDP-glucuronate + 2 NADH + 2 H+ (R00286, EC 1.1.1.22). Catalysed by UDPglucose 6-dehydrogenase: KGD83_05820.
  UDP-glucose <=> UDP-alpha-D-galactose (R00291, EC 5.1.3.2). Catalysed by UDP-glucose 4-epimerase: galE (KGD83_25905), galE (KGD83_27190), KGD83_28060, KGD83_03230, galE (KGD83_05195).
  UDP-N-acetyl-alpha-D-glucosamine <=> UDP-N-acetyl-D-mannosamine (R00420, EC 5.1.3.14). Catalysed by UDP-N-acetylglucosamine 2-epimerase (non-hydrolysing): wecB (KGD83_05955).
  Chitin => N-Acetyl-D-glucosamine. Chitin + H2O <=> N-Acetyl-D-glucosamine + Chitin (R01206, EC 3.2.1.14). Catalysed by chitinase: KGD83_21930, KGD83_24015, KGD83_24020, KGD83_06360.
  N-Acetyl-D-glucosamine 6-phosphate => D-Glucosamine 6-phosphate. N-Acetyl-D-glucosamine 6-phosphate + H2O <=> D-Glucosamine 6-phosphate + Acetate (R02059, EC 3.5.1.25). Catalysed by N-acetylglucosamine-6-phosphate deacetylase: nagA (KGD83_06640).
  N-Acetyl-D-glucosamine => N-Acetyl-D-glucosamine 6-phosphate. Protein N(pi)-phospho-L-histidine + N-Acetyl-D-glucosamine <=> Protein histidine + N-Acetyl-D-glucosamine 6-phosphate (R05199, EC 2.7.1.193). Catalysed by sugar PTS system EIIA component: KGD83_06565; N-acetylglucosamine PTS system EIICBA or EIICB component: KGD83_06545.
  Chitin => Chitobiose. Chitin + H2O <=> Chitobiose + Chitin (R02334, EC 3.2.1.14). Catalysed by chitinase: KGD83_21930, KGD83_24015, KGD83_24020, KGD83_06360.
  Chitobiose => N-Acetyl-D-glucosamine. Chitobiose + H2O <=> 2 N-Acetyl-D-glucosamine (R00022, EC 3.2.1.52). Catalysed by beta-N-acetylhexosaminidase: KGD83_22425, KGD83_06570; hexosaminidase: KGD83_22730, KGD83_13775.
  N-Acetylmuramic acid 6-phosphate <=> N-Acetyl-D-glucosamine 6-phosphate. (R)-Lactate + N-Acetyl-D-glucosamine 6-phosphate <=> N-Acetylmuramic acid 6-phosphate + H2O (R08555, EC 4.2.1.126). Catalysed by N-acetylmuramic acid 6-phosphate etherase: KGD83_23410.
  N-Acetylmuramate => N-Acetylmuramic acid 6-phosphate. N-Acetylmuramate + Protein N(pi)-phospho-L-histidine <=> N-Acetylmuramic acid 6-phosphate + Protein histidine (R08559, EC 2.7.1.192). Catalysed by sugar PTS system EIIA component: KGD83_06565.
  alpha-D-Glucose 6-phosphate <=> beta-D-Fructose 6-phosphate (R02740, EC 5.3.1.9). Catalysed by glucose-6-phosphate isomerase: pgi (KGD83_12720).
  alpha-D-Glucose 6-phosphate <=> D-Fructose 6-phosphate (R13199, EC 5.3.1.9). Catalysed by glucose-6-phosphate isomerase: pgi.
  1,4-beta-D-Xylan => D-Xylose. D-Xylose + 1,4-beta-D-Xylan <=> 1,4-beta-D-Xylan + H2O (R01433, EC 3.2.1.37). Catalysed by xylan 1,4-beta-xylosidase: KGD83_13240.
  D-Fructose => D-Fructose 6-phosphate. ATP + D-Fructose <=> ADP + D-Fructose 6-phosphate (R00760, EC 2.7.1.4). Catalysed by fructokinase: KGD83_02140.
  D-Glucose => alpha-D-Glucose 6-phosphate. Protein N(pi)-phospho-L-histidine + D-Glucose <=> Protein histidine + alpha-D-Glucose 6-phosphate (R02738, EC 2.7.1.199). Catalysed by sugar PTS system EIIA component: KGD83_06565.

Other genes on the map:
  KGD83_05945: nucleotide sugar dehydrogenase [K13015; EC 1.1.1.136]

Modules complete in this genome:
  UDP-Gal biosynthesis, Gal => UDP-Gal (M00554)
  UDP-GlcNAc biosynthesis, prokaryotes, Fru-6P => UDP-GlcNAc (M00909)
  UDP-MurNAc biosynthesis, Fru-6P => UDP-MurNAc (M00995)
  GDP-Man biosynthesis, Fru-6P => GDP-Man (M01000)
